MapMan bin: Cell cycle organisation > mitosis and meiosis > meiotic recombination > DNA strand exchange > DMC1-recruitment protein (BRCA2)
Species: Phyllostachys edulis
Database: MapMan bin assignment (PLAZA 5.0)
Identifier: 13.3.5.4.2
Parent bin: Cell cycle organisation > mitosis and meiosis > meiotic recombination > DNA strand exchange

Genes assigned to this bin (1):
- PH02Gene39375
